Target: Mex3d
Organism: Mus musculus (translated from human by orthology)
Evidence: text mining, prediction, high-throughput screens or automatic expansion of pathway diagrams; not curated as such by hand
Identifier: D3YTR3

Text-mined or predicted regulation:
- Transcription factors without a cited paper, each regulates transcription of Mex3d: Cebpa, Ctcf, E2f4, Mitf, Prdm14, Stat1 [PAZAR, DoRothEA confidence D]; E2f6 [ENCODE-proximal]; Egr1 [HOCOMOCO, PAZAR, DoRothEA confidence C]